Glycolysis / Gluconeogenesis - Sinocyclocheilus grahami (golden-line barbel)
KEGG pathway sgh00010
Organism: Sinocyclocheilus grahami (golden-line barbel) (Eukaryotes > Animals > Fishes > Cypriniformes)
Projected from a reference pathway through KEGG orthologs, so not all of it need apply to this organism.
Class: Metabolism > Carbohydrate metabolism

Glycolysis is the process of converting glucose into pyruvate and generating small amounts of ATP (energy) and NADH (reducing power). It is a central pathway that produces important precursor metabolites: six-carbon compounds of glucose-6P and fructose-6P and three-carbon compounds of glycerone-P, glyceraldehyde-3P, glycerate-3P, phosphoenolpyruvate, and pyruvate. Acetyl-CoA, another important precursor metabolite, is produced by oxidative decarboxylation of pyruvate. When the enzyme genes of this pathway are examined in completely sequenced genomes, the reaction steps of three-carbon compounds from glycerone-P to pyruvate form a conserved core module, which is found in almost all organisms and which sometimes contains operon structures in bacterial genomes. Gluconeogenesis is a synthesis pathway of glucose from noncarbohydrate precursors. It is essentially a reversal of glycolysis with minor variations of alternative paths.

## Glycolysis (Embden-Meyerhof pathway), glucose => pyruvate (module M00001, complete in this genome)
1. alpha-D-Glucose => alpha-D-Glucose 6-phosphate. ATP + alpha-D-Glucose <=> ADP + alpha-D-Glucose 6-phosphate (R01786, EC 2.7.1.1, 2.7.1.2). Catalysed by hexokinase: hkdc1 (107563038), 107563061, 107576813, hk2 (107599625), 107601780, 107601832; glucokinase: gck (107550933), 107554418. Alternatively: alpha-D-Glucose + ADP <=> alpha-D-Glucose 6-phosphate + AMP (R09085, EC 2.7.1.147). Catalysed by ADP-dependent glucokinase: adpgk (107549595), 107569355, adpgk2 (107586599), 107589623.
2. alpha-D-Glucose 6-phosphate <=> D-Fructose 6-phosphate (R13199, EC 5.3.1.9). Catalysed by glucose-6-phosphate isomerase: 107555683, gpi (107570021).
3. D-Fructose 6-phosphate => D-Fructose 1,6-bisphosphate. ATP + D-Fructose 6-phosphate <=> ADP + D-Fructose 1,6-bisphosphate (R00756, EC 2.7.1.11). Catalysed by 6-phosphofructokinase 1: 107557568, pfkma (107563631), 107564579, pfkla (107567717), pfkp (107569270), 107571503, 107572986, 107582696, pfkmb (107585122), 107588098.
4. D-Fructose 1,6-bisphosphate <=> Glycerone phosphate + D-Glyceraldehyde 3-phosphate (R01068, EC 4.1.2.13). Catalysed by fructose-bisphosphate aldolase, class I: aldob (107557687), aldoab (107562009), 107581735, 107581922, aldoca (107582599), 107587231, 107588335.
5. Glycerone phosphate <=> D-Glyceraldehyde 3-phosphate. D-Glyceraldehyde 3-phosphate <=> Glycerone phosphate (R01015, EC 5.3.1.1). Catalysed by triosephosphate isomerase (TIM): tpi1b (107549487), 107549875, 107563024, 107598442.
6. D-Glyceraldehyde 3-phosphate <=> 3-Phospho-D-glyceroyl phosphate. D-Glyceraldehyde 3-phosphate + Orthophosphate + NAD+ <=> 3-Phospho-D-glyceroyl phosphate + NADH + H+ (R01061, EC 1.2.1.12). Catalysed by glyceraldehyde 3-phosphate dehydrogenase (phosphorylating): 107550818, gapdh (107596669); glyceraldehyde-3-phosphate dehydrogenase (phosphorylating), spermatogenic: gapdhs (107556975), 107577408.
7. 3-Phospho-D-glyceroyl phosphate <=> 3-Phospho-D-glycerate. ATP + 3-Phospho-D-glycerate <=> ADP + 3-Phospho-D-glyceroyl phosphate (R01512, EC 2.7.2.3). Catalysed by phosphoglycerate kinase: 107578280, pgk1 (107587214).
8. 3-Phospho-D-glycerate <=> 2-Phospho-D-glycerate. 2-Phospho-D-glycerate <=> 3-Phospho-D-glycerate (R01518, EC 5.4.2.11). Catalysed by 2,3-bisphosphoglycerate-dependent phosphoglycerate mutase: 107548630, pgam1a (107588608), 107589268, 107591714, pgam1b (107598490); bisphosphoglycerate/phosphoglycerate mutase: 107576414, 107590805.
9. 2-Phospho-D-glycerate <=> Phosphoenolpyruvate. 2-Phospho-D-glycerate <=> Phosphoenolpyruvate + H2O (R00658, EC 4.2.1.11). Catalysed by enolase 1/2/3: 107549876, 107563022, 107568188, eno3 (107573930), 107575564, 107584483, eno1a (107591100), 107593367; enolase 4: 107553109, eno4 (107583639).
10. Phosphoenolpyruvate => Pyruvate. ATP + Pyruvate <=> ADP + Phosphoenolpyruvate (R00200, EC 2.7.1.40). Catalysed by pyruvate kinase: 107553360, 107570801, 107573699, pkma (107595343), 107598826.

## Gluconeogenesis, oxaloacetate => fructose-6P (module M00003, complete in this genome)
1. Oxaloacetate => Phosphoenolpyruvate. GTP + Oxaloacetate <=> GDP + Phosphoenolpyruvate + CO2 (R00431, EC 4.1.1.32). Catalysed by phosphoenolpyruvate carboxykinase (GTP): 107560258, pck1 (107564839), 107589937. Alternatively: ITP + Oxaloacetate <=> IDP + Phosphoenolpyruvate + CO2 (R00726, EC 4.1.1.32). Catalysed by phosphoenolpyruvate carboxykinase (GTP): 107560258, pck1, 107589937.
2. Phosphoenolpyruvate <=> 2-Phospho-D-glycerate. Reaction R00658 (107549876, 107563022, 107568188, eno3, 107575564, 107584483, eno1a, 107593367, 107553109, eno4), as in step 9 of module M00001.
3. 2-Phospho-D-glycerate <=> 3-Phospho-D-glycerate. Reaction R01518 (107548630, pgam1a, 107589268, 107591714, pgam1b, 107576414, 107590805), as in step 8 of module M00001.
4. 3-Phospho-D-glycerate <=> 3-Phospho-D-glyceroyl phosphate. Reaction R01512 (107578280, pgk1), as in step 7 of module M00001.
5. 3-Phospho-D-glyceroyl phosphate <=> D-Glyceraldehyde 3-phosphate. Reaction R01061 (107550818, gapdh, gapdhs, 107577408), as in step 6 of module M00001.
6. D-Glyceraldehyde 3-phosphate <=> Glycerone phosphate. Reaction R01015 (tpi1b, 107549875, 107563024, 107598442), as in step 5 of module M00001.
7. Glycerone phosphate + D-Glyceraldehyde 3-phosphate <=> D-Fructose 1,6-bisphosphate. Reaction R01068 (aldob, aldoab, 107581735, 107581922, aldoca, 107587231, 107588335), as in step 4 of module M00001.
8. D-Fructose 1,6-bisphosphate => D-Fructose 6-phosphate. D-Fructose 1,6-bisphosphate + H2O <=> D-Fructose 6-phosphate + Orthophosphate (R00762, EC 3.1.3.11). Catalysed by fructose-1,6-bisphosphatase I: 107557612, fbp1a (107557613), 107558021, 107558028, 107596168, 107596723.

## Pyruvate oxidation, pyruvate => acetyl-CoA (module M00307, complete in this genome)
1. Pyruvate + Thiamin diphosphate => 2-(alpha-Hydroxyethyl)thiamine diphosphate. Pyruvate + Thiamin diphosphate <=> 2-(alpha-Hydroxyethyl)thiamine diphosphate + CO2 (R00014, EC 1.2.4.1). Catalysed by pyruvate dehydrogenase E1 component subunit alpha: 107586777, 107592287, 107599948; pyruvate dehydrogenase E1 component subunit beta: 107586915, pdhb (107593072).
2. 2-(alpha-Hydroxyethyl)thiamine diphosphate + Enzyme N6-(lipoyl)lysine <=> [Dihydrolipoyllysine-residue acetyltransferase] S-acetyldihydrolipoyllysine + Thiamin diphosphate (R03270, EC 1.2.4.1). Catalysed by pyruvate dehydrogenase E1 component subunit alpha: 107586777, 107592287, 107599948; pyruvate dehydrogenase E1 component subunit beta: 107586915, pdhb.
3. [Dihydrolipoyllysine-residue acetyltransferase] S-acetyldihydrolipoyllysine <=> Acetyl-CoA + Enzyme N6-(dihydrolipoyl)lysine. Acetyl-CoA + Enzyme N6-(dihydrolipoyl)lysine <=> CoA + [Dihydrolipoyllysine-residue acetyltransferase] S-acetyldihydrolipoyllysine (R02569, EC 2.3.1.12). Catalysed by pyruvate dehydrogenase E2 component (dihydrolipoyllysine-residue acetyltransferase): dlat (107551651), 107603285.
- Alternative to steps 1-3: Pyruvate => Acetyl-CoA. Pyruvate + CoA + NAD+ <=> Acetyl-CoA + CO2 + NADH + H+ (R00209, EC 1.2.1.104). Catalysed by pyruvate dehydrogenase E1 component subunit alpha: 107586777, 107592287, 107599948; pyruvate dehydrogenase E1 component subunit beta: 107586915, pdhb; dihydrolipoyl dehydrogenase: 107575708, 107576250, 107598889; pyruvate dehydrogenase E2 component (dihydrolipoyllysine-residue acetyltransferase): dlat, 107603285.
4. Enzyme N6-(dihydrolipoyl)lysine <=> Enzyme N6-(lipoyl)lysine. Enzyme N6-(dihydrolipoyl)lysine + NAD+ <=> Enzyme N6-(lipoyl)lysine + NADH + H+ (R07618, EC 1.8.1.4). Catalysed by dihydrolipoyl dehydrogenase: 107575708, 107576250, 107598889.

## Further reactions
- alpha-D-Glucose <=> beta-D-Glucose (R01602, EC 5.1.3.3). Catalysed by aldose 1-epimerase: galm (107586487).
- beta-D-Glucose => beta-D-Glucose 6-phosphate. ATP + beta-D-Glucose <=> ADP + beta-D-Glucose 6-phosphate (R01600, EC 2.7.1.1, 2.7.1.2). Catalysed by hexokinase: hkdc1, 107563061, 107576813, hk2, 107601780, 107601832; glucokinase: gck, 107554418.
- beta-D-Glucose <=> beta-D-Glucose 6-phosphate. beta-D-Glucose + ADP <=> beta-D-Glucose 6-phosphate + AMP (R09086, EC 2.7.1.147). Catalysed by ADP-dependent glucokinase: adpgk, 107569355, adpgk2, 107589623.
- alpha-D-Glucose 6-phosphate => alpha-D-Glucose. alpha-D-Glucose 6-phosphate + H2O <=> alpha-D-Glucose + Orthophosphate (R01788, EC 3.1.3.9). Catalysed by glucose-6-phosphatase: 107554093, 107557356, g6pc3 (107562003), 107576913, g6pc1b (107582985), g6pc1a.1 (107598610).
- alpha-D-Glucose 6-phosphate <=> beta-D-Glucose 6-phosphate (R02739, EC 5.3.1.9). Catalysed by glucose-6-phosphate isomerase: 107555683, gpi.
- alpha-D-Glucose 6-phosphate <=> beta-D-Fructose 6-phosphate (R02740, EC 5.3.1.9). Catalysed by glucose-6-phosphate isomerase: 107555683, gpi.
- 3-Phospho-D-glyceroyl phosphate <=> 2,3-Bisphospho-D-glycerate (R01662, EC 5.4.2.4). Catalysed by bisphosphoglycerate/phosphoglycerate mutase: 107576414, 107590805.
- 2,3-Bisphospho-D-glycerate <=> 3-Phospho-D-glycerate. 2,3-Bisphospho-D-glycerate + Protein histidine <=> 3-Phospho-D-glycerate + Protein N(tau)-phospho-L-histidine (R01516, EC 5.4.2.11). Catalysed by bisphosphoglycerate/phosphoglycerate mutase: 107576414, 107590805.
- 2,3-Bisphospho-D-glycerate => 2-Phospho-D-glycerate. 2,3-Bisphospho-D-glycerate + H2O <=> 2-Phospho-D-glycerate + Orthophosphate (R09532, EC 3.1.3.80). Catalysed by multiple inositol-polyphosphate phosphatase / 2,3-bisphosphoglycerate 3-phosphatase: 107553544, 107553810, minpp1a (107583552).
- Acetate => Acetyl-CoA. ATP + Acetate + CoA <=> AMP + Diphosphate + Acetyl-CoA (R00235, EC 6.2.1.1). Catalysed by acetyl-CoA synthetase: 107551550, 107559859, acss2l (107569626), 107582826, 107590870, 107596269.
- Acetaldehyde <=> Acetate. Acetaldehyde + NAD+ + H2O <=> Acetate + NADH + H+ (R00710, EC 1.2.1.3). Catalysed by aldehyde dehydrogenase (NAD+): aldh2 (107548528), aldh3a2b (107581929), 107583027, aldh3a2a (107586255), 107587226, 107597555; aldehyde dehydrogenase family 9 member A1: aldh9a1a.1 (107549103), 107585917, aldh9a1b (107593789); aldehyde dehydrogenase family 7 member A1: aldh7a1 (107573911).
- Acetaldehyde <=> Acetate. Acetaldehyde + NADP+ + H2O <=> Acetate + NADPH + H+ (R00711, EC 1.2.1.5). Catalysed by aldehyde dehydrogenase (NAD(P)+): aldh3b1 (107601228).
- (S)-Lactate <=> Pyruvate. (S)-Lactate + NAD+ <=> Pyruvate + NADH + H+ (R00703, EC 1.1.1.27). Catalysed by L-lactate dehydrogenase: ldhbb (107551416), 107558315, 107562837, 107586539, 107589975.
- Ethanol <=> Acetaldehyde. Ethanol + NADP+ <=> Acetaldehyde + NADPH + H+ (R00746, EC 1.1.1.2). Catalysed by alcohol dehydrogenase (NADP+): 107551020, akr1a1b (107594612), 107602015.
- Ethanol <=> Acetaldehyde. Ethanol + NAD+ <=> Acetaldehyde + NADH + H+ (R00754, EC 1.1.1.1). Catalysed by S-(hydroxymethyl)glutathione dehydrogenase / alcohol dehydrogenase: 107554447, 107556900, 107570448, 107585225, adh5 (107586060), 107602555, adh5l (107602563).
- D-Glucose 1-phosphate <=> alpha-D-Glucose 6-phosphate (R00959, EC 5.4.2.2). Catalysed by phosphoglucomutase: 107556550, 107559363, 107591179, 107593886; phosphoglucomutase / phosphopentomutase: 107551595, 107591526.

## Compounds on the reference map, across all species
Pyruvate; Acetyl-CoA; D-Glucose; Acetate; Oxaloacetate; Thiamin diphosphate; Phosphoenolpyruvate; Acetaldehyde; D-Fructose 6-phosphate; D-Glucose 1-phosphate; Glycerone phosphate; D-Glyceraldehyde 3-phosphate; (S)-Lactate; 3-Phospho-D-glycerate; beta-D-Glucose; 3-Phospho-D-glyceroyl phosphate; alpha-D-Glucose; D-Fructose 1,6-bisphosphate; Ethanol; 2-Phospho-D-glycerate; alpha-D-Glucose 6-phosphate; 2,3-Bisphospho-D-glycerate; beta-D-Glucose 6-phosphate; Salicin; 2-(alpha-Hydroxyethyl)thiamine diphosphate; Arbutin; Arbutin 6-phosphate; Salicin 6-phosphate; Enzyme N6-(lipoyl)lysine; Enzyme N6-(dihydrolipoyl)lysine; [Dihydrolipoyllysine-residue acetyltransferase] S-acetyldihydrolipoyllysine

## Modules complete in this genome
- Glycolysis, core module involving three-carbon compounds (M00002)
- Gluconeogenesis, oxaloacetate => fructose-6P (M00003)
- Glycolysis (Embden-Meyerhof pathway), glucose => pyruvate (M00001)
- Pyruvate oxidation, pyruvate => acetyl-CoA (M00307)

## Related pathways
- Citrate cycle (TCA cycle); Pentose phosphate pathway; Starch and sucrose metabolism; Pyruvate metabolism; Propanoate metabolism
